Sinanaerobacter sp. ZZT-01

Carbohydrate-active enzymes of this genome, by CAZy family (locus or protein name [GenBank protein]).
Taxonomy ID: 3111540
Lineage: cellular organisms; Bacteria; Bacillati; Bacillota; Clostridia; Peptostreptococcales; Anaerovoracaceae; Sinanaerobacter; unclassified Sinanaerobacter
Glycoside Hydrolases (GH) in 9 proteins; GlycosylTransferases (GT) in 15 proteins; Carbohydrate Esterases (CE) in 2 proteins; Carbohydrate-Binding Modules (CBM) in 12 proteins

GH3
  U5921_14335 [WRR93195.1]
GH5
  U5921_07515 [WRR94959.1]
GH18
  U5921_13835 [WRR93099.1]
  U5921_10425 [WRR92466.1]
GH23
  U5921_04205 [WRR94332.1]
  U5921_05540 [WRR94577.1]
  U5921_00365 [WRR93612.1]
GH190
  U5921_07660 [WRR94988.1]
  U5921_07665 [WRR94989.1]
GT2
  U5921_07510 [WRR94958.1]
GT2+GTnc
  U5921_13340 [WRR93007.1]
GT4
  U5921_07140 [WRR94886.1]
GT26
  U5921_15940 [WRR93500.1]
GT28
  U5921_06110 [WRR94685.1]
  U5921_07690 [WRR94994.1]
  U5921_00870 (MurG) [WRR93706.1]
GT51
  U5921_10820 [WRR92542.1]
GT119
  U5921_00875 (FtsW) [WRR93707.1]
  U5921_10260 [WRR92443.1]
  U5921_11370 (RodA) [WRR92637.1]
GTnc+GT2+GT4
  U5921_13335 [WRR93006.1]
CE4
  U5921_10055 [WRR92403.1]
  U5921_10770 [WRR92533.1]
CBM12
  U5921_01145 [WRR93760.1]
CBM50
  U5921_02920 [WRR94088.1]
  U5921_07825 [WRR95021.1]
  U5921_06670 [WRR94793.1]
  U5921_01720 [WRR93867.1]
  U5921_13910 [WRR93113.1]
  U5921_07625 [WRR94981.1]
  U5921_06920 [WRR94843.1]
  U5921_01825 [WRR93888.1]
  U5921_13905 [WRR93112.1]
CBM50+CBM50+CBM50+CBM50
  U5921_15500 [WRR93414.1]
CBM54
  U5921_00160 [WRR93573.1]